Isoprenoid biosynthesis in Oceanirhabdus W0125-5

Genome GCF_027938815.1 (Clostridia); 11 of 18 orthologous groups present.

- GpsA, Glycerol-3-phosphate dehydrogenase (COG0240; EC 1.1.1.94): OW730_RS13080 (WP_271229456.1, 330 aa)
  (1) sn-glycerol 3-phosphate + NAD(+) = dihydroxyacetone phosphate + NADH + H(+). (2) sn-glycerol 3-phosphate + NADP(+) = dihydroxyacetone phosphate + NADPH + H(+)
- GldA, Glycerol dehydrogenase (COG0371; EC 1.1.1.6): OW730_RS06475 (WP_271228248.1, 352 aa)
  glycerol + NAD(+) = dihydroxyacetone + NADH + H(+)
- Idi, Isopentenyldiphosphate isomerase (COG1443; EC 5.3.3.2): OW730_RS10920 (WP_271229053.1, 166 aa), OW730_RS25435 (WP_271226857.1, 171 aa)
  isopentenyl diphosphate = dimethylallyl diphosphate
- LldD, Isopentenyl-diphosphate delta-isomerase (COG1304; EC 5.3.3.2): OW730_RS05380 (WP_271228040.1, 352 aa), OW730_RS11930 (WP_271229236.1, 338 aa)
  isopentenyl diphosphate = dimethylallyl diphosphate
- Dxr, 1-deoxy-D-xylulose 5-phosphate reductoisomerase (COG0743; EC 1.1.1.267): OW730_RS14095 (WP_271224694.1, 387 aa)
  2-C-methyl-D-erythritol 4-phosphate + NADP(+) = 1-deoxy-D-xylulose 5-phosphate + NADPH + H(+)
- IspA, Geranylgeranyl pyrophosphate synthase (COG0142; EC 2.5.1.10): OW730_RS16695 (WP_271229585.1, 287 aa), OW730_RS25985 (WP_271226963.1, 337 aa), OW730_RS26710 (WP_271227102.1, 264 aa)
  isopentenyl diphosphate + (2E)-geranyl diphosphate = (2E,6E)-farnesyl diphosphate + diphosphate
- IspD, 2-C-methyl-D-erythritol 4-phosphate cytidylyltransferase (COG1211; EC 2.7.7.60): OW730_RS04200 (WP_271227819.1, 230 aa)
  2-C-methyl-D-erythritol 4-phosphate + CTP + H(+) = 4-CDP-2-C-methyl-D-erythritol + diphosphate
- IspE, 4-diphosphocytidyl-2-C-methyl-D-erythritol 2-phosphate synthase (COG1947; EC 2.7.1.148): OW730_RS06735 (WP_271228297.1, 282 aa)
  4-CDP-2-C-methyl-D-erythritol + ATP = 4-CDP-2-C-methyl-D-erythritol 2-phosphate + ADP + H(+)
- IspF, 2-C-methyl-D-erythritol 2,4-cyclodiphosphate synthase (COG0245; EC 4.6.1.12): OW730_RS00610 (WP_271227240.1, 155 aa)
  4-CDP-2-C-methyl-D-erythritol 2-phosphate = 2-C-methyl-D-erythritol 2,4-cyclic diphosphate + CMP
- IspG, 4-hydroxy-3-methylbut-2-enyl diphosphate synthase IspG/GcpE (COG0821; EC 1.17.7.1;EC 1.17.7.3): OW730_RS14105 (WP_271224696.1, 348 aa), OW730_RS20390 (WP_271225888.1, 349 aa)
  (2E)-4-hydroxy-3-methylbut-2-enyl diphosphate + 2 oxidized [2Fe-2S]-[ferredoxin] + H2O = 2-C-methyl-D-erythritol 2,4-cyclic diphosphate + 2 reduced [2Fe-2S]-[ferredoxin] + H(+); (2E)-4-hydroxy-3-methylbut-2-enyl diphosphate + oxidized [flavodoxin] + H2O + 2 H(+) = 2-C-methyl-D-erythritol 2,4-cyclic diphosphate + reduced [flavodoxin]
- IspH, 4-Hydroxy-3-methylbut-2-enyl diphosphate reductase IspH (COG0761; EC 1.17.7.4): OW730_RS15560 (WP_271224969.1, 281 aa), OW730_RS20400 (WP_271225890.1, 281 aa)
  (1) isopentenyl diphosphate + 2 oxidized [2Fe-2S]-[ferredoxin] + H2O = (2E)-4-hydroxy-3-methylbut-2-enyl diphosphate + 2 reduced [2Fe-2S]-[ferredoxin] + 2 H(+). (2) dimethylallyl diphosphate + 2 oxidized [2Fe-2S]-[ferredoxin] + H2O = (2E)-4-hydroxy-3-methylbut-2-enyl diphosphate + 2 reduced [2Fe-2S]-[ferredoxin] + 2 H(+)
Not found in this genome: GlpA (COG0578), DAK1 (COG2376), PksG (COG3425), HMG1 (COG1257), ERG12 (COG1577), ERG8 (COG3890), MVD1 (COG3407)
